Tetrahydrofolylpolyglutamate biosynthesis in Hippocampus comes

Class: Cofactor biosynthesis. Proteins placed by automatic annotation (unreviewed entries).

Member: tetrahydrofolate synthase (EC 6.3.2.17). Genes: ENSHCOG00000002500.1 (A0A3Q2YKM2)
  (6S)-5,6,7,8-tetrahydrofolyl-(gamma-L-Glu)(n) + L-glutamate + ATP = (6S)-5,6,7,8-tetrahydrofolyl-(gamma-L-Glu)(n+1) + ADP + phosphate + H(+) [RHEA:10580]
